EMBL GEMs Acidiphilium multivorum AIU301: Purine and Pyrimidine Biosynthesis
Organism: Acidiphilium multivorum AIU301
22 reactions and 23 genes.
The model file names no subsystems; reactions are grouped by the subsystem or pathway that their identifiers have in BiGG, VMH, KEGG or MetaCyc, so a group may be only a fragment of its pathway.

1. Adenylosuccinate synthase (ADSS), EC 6.3.4.4
   L-Aspartate + GTP + IMP -> N6-(1,2-Dicarboxyethyl)-AMP + GDP + 2 H+ + Phosphate  (cytosol)
   Genes: WP_012040310.1

2. Adenylsuccinate lyase (ADSL1r), EC 4.3.2.2
   N6-(1,2-Dicarboxyethyl)-AMP <-> AMP + Fumarate  (cytosol)
   Genes: WP_012040486.1 or WP_013640994.1

3. Adenylosuccinate lyase (ADSL2r), EC 4.3.2.2
   (S)-2-[5-Amino-1-(5-phospho-D-ribosyl)imidazole-4-carboxamido]succinate <-> 5-Amino-1-(5-Phospho-D-ribosyl)imidazole-4-carboxamide + Fumarate  (cytosol)
   Genes: WP_012040486.1 or WP_013640994.1

4. Phosphoribosylaminoimidazolecarboxamide formyltransferase (AICART), EC 2.1.2.3
   10-Formyltetrahydrofolate + 5-Amino-1-(5-Phospho-D-ribosyl)imidazole-4-carboxamide <-> 5-Formamido-1-(5-phospho-D-ribosyl)imidazole-4-carboxamide + 5,6,7,8-Tetrahydrofolate  (cytosol)
   Genes: WP_011941218.1

5. IMP cyclohydrolase (IMPC), EC 3.5.4.10
   H2O + IMP <-> 5-Formamido-1-(5-phospho-D-ribosyl)imidazole-4-carboxamide  (cytosol)
   Genes: WP_011941218.1

6. Phosphoribosylglycinamide formyltransferase (GARFT), EC 2.1.2.2
   10-Formyltetrahydrofolate + N1-(5-Phospho-D-ribosyl)glycinamide <-> N2-Formyl-N1-(5-phospho-D-ribosyl)glycinamide + H+ + 5,6,7,8-Tetrahydrofolate  (cytosol)
   Genes: WP_013640874.1

7. Phosphoribosylformylglycinamidine synthase (PRFGS), EC 6.3.5.3
   ATP + N2-Formyl-N1-(5-phospho-D-ribosyl)glycinamide + L-Glutamine + H2O -> ADP + 2-(Formamido)-N1-(5-phospho-D-ribosyl)acetamidine + L-Glutamate + H+ + Phosphate  (cytosol)
   Genes: WP_007423630.1

8. Phosphoribosylaminoimidazole synthase (PRAIS), EC 6.3.3.1
   ATP + 2-(Formamido)-N1-(5-phospho-D-ribosyl)acetamidine -> ADP + 5-amino-1-(5-phospho-D-ribosyl)imidazole + 2 H+ + Phosphate  (cytosol)
   Genes: WP_012040126.1

9. Phosphoribosylaminoimidazole carboxylase (AIRC2), EC 6.3.4.18
   5-amino-1-(5-phospho-D-ribosyl)imidazole + ATP + Bicarbonate -> 5-phosphoribosyl-5-carboxyaminoimidazole + ADP + H+ + Phosphate  (cytosol)
   Genes: WP_007422933.1

10. Phosphoribosylaminoimidazole carboxylase (mutase rxn) (AIRC3), EC 5.4.99.18
   5-amino-1-(5-phospho-D-ribosyl)imidazole-4-carboxylate <-> 5-phosphoribosyl-5-carboxyaminoimidazole  (cytosol)
   Genes: WP_013640111.1

11. Aspartate carbamoyltransferase (ASPCT), EC 2.1.3.2
   L-Aspartate + Carbamoyl phosphate -> N-Carbamoyl-L-aspartate + H+ + Phosphate  (cytosol)
   Genes: WP_013639813.1

12. Dihydroorotase (DHORTS), EC 3.5.2.3
   (S)-Dihydroorotate + H2O <-> N-Carbamoyl-L-aspartate + H+  (cytosol)
   Genes: WP_007424318.1 or WP_013639287.1

13. CTP synthase (glutamine) (CTPS2), EC 6.3.4.2
   ATP + L-Glutamine + H2O + UTP -> ADP + CTP + L-Glutamate + 2 H+ + Phosphate  (cytosol)
   Genes: WP_007424662.1

14. Dihydoorotic acid dehydrogenase (quinone8) (DHORD2)
   (S)-Dihydroorotate + Ubiquinone-8 -> Orotate + Ubiquinol-8  (cytosol)
   Genes: WP_013640467.1

15. Orotate phosphoribosyltransferase (ORPT), EC 2.4.2.10
   Orotidine 5'-phosphate + Diphosphate <-> Orotate + 5-Phospho-alpha-D-ribose 1-diphosphate  (cytosol)
   Genes: WP_007423100.1

16. Glutamine phosphoribosyldiphosphate amidotransferase (GLUPRT), EC 2.4.2.14
   L-Glutamine + H2O + 5-Phospho-alpha-D-ribose 1-diphosphate -> L-Glutamate + Diphosphate + 5-Phospho-beta-D-ribosylamine  (cytosol)
   Genes: WP_007422323.1

17. Phosphoribosylglycinamide synthase (PRAGSr), EC 6.3.4.13
   ATP + Glycine + 5-Phospho-beta-D-ribosylamine <-> ADP + N1-(5-Phospho-D-ribosyl)glycinamide + H+ + Phosphate  (cytosol)
   Genes: WP_007423266.1 or WP_012040126.1

18. Dihydroorotic acid (menaquinone-8) (DHORD5)
   (S)-Dihydroorotate + Menaquinone 8 -> Menaquinol 8 + Orotate  (cytosol)
   Genes: WP_013640467.1

19. IMP dehydrogenase (IMPD), EC 1.1.1.205
   H2O + IMP + Nicotinamide adenine dinucleotide -> H+ + Nicotinamide adenine dinucleotide - reduced + Xanthosine 5'-phosphate  (cytosol)
   Genes: WP_007421368.1 or WP_007423364.1 or WP_013639566.1

20. GMP synthase (GMPS2), EC 6.3.5.2
   ATP + L-Glutamine + H2O + Xanthosine 5'-phosphate -> AMP + L-Glutamate + GMP + 2 H+ + Diphosphate  (cytosol)
   Genes: WP_007424436.1

21. Orotidine-5'-phosphate decarboxylase (OMPDC), EC 4.1.1.23
   H+ + Orotidine 5'-phosphate -> CO2 + UMP  (cytosol)
   Genes: WP_013640171.1

22. Phosphoribosylaminoimidazolesuccinocarboxamide synthase (PRASCSi), EC 6.3.2.6
   5-amino-1-(5-phospho-D-ribosyl)imidazole-4-carboxylate + L-Aspartate + ATP -> (S)-2-[5-Amino-1-(5-phospho-D-ribosyl)imidazole-4-carboxamido]succinate + ADP + H+ + Phosphate  (cytosol)
   Genes: WP_007422336.1